Organism: Leucobacter denitrificans. Proteins placed by automatic annotation (unreviewed entries).

Sub-pathway: sn-glycerol 3-phosphate from glycerol
Step 1 of 1: glycerol kinase (EC 2.7.1.30). Genes: glpK (H9L06_00615, A0A7G9S505)
  glycerol + ATP = sn-glycerol 3-phosphate + ADP + H(+) [RHEA:21644]

Pathway: glycerol degradation via glycerol kinase pathway (polyol metabolism) in Leucobacter denitrificans.
